L-alanine degradation via dehydrogenase pathway in Streptomyces chattanoogensis

Class: Amino-acid degradation. Proteins placed by automatic annotation (unreviewed entries).

Sub-pathway: NH(3) and pyruvate from L-alanine
Step 1 of 1: alanine dehydrogenase (EC 1.4.1.1). Genes: ADL29_21545 (A0A0N0GYM7)
  L-alanine + NAD(+) + H2O = pyruvate + NH4(+) + NADH + H(+) [RHEA:18405]
